One subsystem of Path2Models BMID000000142292, a genome-scale metabolic model of beta proteobacterium CB: 13 reactions and 11 genes.
The model assigns no subsystems; reactions are grouped by the KEGG pathway of their KEGG reaction, so a group may be only a fragment of its pathway. Arrows are two-way because the pipeline did not curate directions.

reaction | equation | compartment | EC | gene rule | PMID
L-aspartate:oxygen oxidoreductase | H(+) + hydrogen peroxide + Iminoaspartate <=> dioxygen + L-aspartate(1-) | intracellular | 1.4.3.16 | D521_0697 | -
L-aspartate:NADP+ oxidoreductase (deaminating) | H(+) + H(+) + Iminoaspartate + NADPH <=> L-aspartate(1-) + NADP(+) | intracellular | 1.4.1.21 | D521_0697 | -
L-aspartate:NAD+ oxidoreductase (deaminating) | H(+) + H(+) + NADH(2-) + Iminoaspartate <=> L-aspartate(1-) + NAD(+) | intracellular | 1.4.1.21 | D521_0697 | -
Deamido-NAD+:L-glutamine amido-ligase (AMP-forming) | H2O + ATP + deamido-NAD(2-) + L-glutamine zwitterion <=> H(+) + diphosphate(3-) + AMP + NAD(+) + L-glutamate | intracellular | 6.3.1.5, 6.3.5.1 | D521_0548 | -
ATP:nicotinamide-nucleotide adenylyltransferase | H(+) + ATP + beta-nicotinamide D-ribonucleotide <=> diphosphate(3-) + NAD(+) | intracellular | 2.7.7.1, 2.7.7.18 | D521_0485 | -
ATP:NAD+ 2'-phosphotransferase | H(+) + NADP(+) + ADP <=> ATP + NAD(+) | intracellular | 2.7.1.23 | D521_1755 or D521_1779 or D521_1780 or D521_1781 | -
NADPH:NAD+ oxidoreductase | NADPH + NAD(+) <=> NADH(2-) + NADP(+) | intracellular | 1.6.1.1, 1.6.1.2 | D521_1779 or D521_1780 or D521_1781 or D521_1755 | -
deamido-NAD+:ammonia ligase (AMP-forming) | H(+) + diphosphate(3-) + AMP + NAD(+) <=> NH4(+) + ATP + deamido-NAD(2-) | intracellular | 6.3.1.5, 6.3.5.1 | D521_0548 | -
ATP:nicotinamide-nucleotide adenylyltransferase | H(+) + nicotinate beta-D-ribonucleotide + ATP <=> diphosphate(3-) + deamido-NAD(2-) | intracellular | 2.7.7.1, 2.7.7.18 | D521_0485 | -
Nicotinate-nucleotide:pyrophosphate phosphoribosyltransferase (carboxylating) | 2 H(+) + 5-phosphoribosyl diphosphate + quinolinate(2-) <=> diphosphate(3-) + CO(2) + nicotinate beta-D-ribonucleotide | intracellular | 2.4.2.19 | D521_0699 | -
Nicotinate D-ribonucleotide phosphohydrolase | nicotinate beta-D-ribonucleotide + H2O <=> beta-D-ribosylnicotinate + phosphate | intracellular | 3.1.3.5 | D521_1084 or D521_1896 | -
glycerone phosphate:iminosuccinate alkyltransferase (cyclizing) | Iminoaspartate + glycerone phosphate <=> 2 H2O + quinolinate(2-) + phosphate | intracellular | 2.5.1.72 | D521_0700 | -
Nicotinamide ribonucleotide phosphohydrolase | H2O + beta-nicotinamide D-ribonucleotide <=> beta-nicotinamide D-riboside + phosphate | intracellular | 3.1.3.5 | D521_1084 or D521_1896 | -

Subsystem: Nicotinate and nicotinamide metabolism